Organism: Magnolia biondii
Source: MapMan bin assignment (PLAZA 5.0)

Genes assigned to this bin (3):
- MBI13_g29524_MAGBIO
- MBI13_g29525_MAGBIO
- MBI19_g29443_MAGBIO

MapMan bin: Lipid metabolism > fatty acid biosynthesis > citrate shuttle > MPC pyruvate carrier complex > component MPC2
Identifier: 5.1.1.5.2
Parent bin: Lipid metabolism > fatty acid biosynthesis > citrate shuttle > MPC pyruvate carrier complex
